# Styrene degradation - Pollutimonas sp. M17
KEGG pathway poll00643
Organism: Pollutimonas sp. M17 (Prokaryotes > Bacteria > Betaproteobacteria > Pollutimonas)
Projected from a reference pathway through KEGG orthologs, so not all of it need apply to this organism.
Class: Metabolism > Xenobiotics biodegradation and metabolism

Reactions:
Homogentisate => 4-Maleylacetoacetate. Homogentisate + Oxygen <=> 4-Maleylacetoacetate (R02519, EC 1.13.11.5). Catalysed by homogentisate 1,2-dioxygenase: hmgA (OEG81_14340).
4-Maleylacetoacetate <=> 4-Fumarylacetoacetate (R03181, EC 5.2.1.2). Catalysed by maleylacetoacetate isomerase: maiA (OEG81_06005).
4-Fumarylacetoacetate => Fumarate + Acetoacetate. Acetoacetate + Fumarate <=> 4-Fumarylacetoacetate + H2O (R01364, EC 3.7.1.2). Catalysed by fumarylacetoacetase: fahA (OEG81_14345).
Lactoyl-CoA => (S)-Lactate. Lactoyl-CoA + Acetate <=> (S)-Lactate + Acetyl-CoA (R05508, EC 2.8.3.1). Catalysed by propionate CoA-transferase: OEG81_16410.
Acrylamide => Acrylic acid. Acrylic acid + Ammonia <=> Acrylamide + H2O (R05551, EC 3.5.1.4). Catalysed by amidase: OEG81_15690.
2-Phenylacetamide => Phenylacetic acid. 2-Phenylacetamide + H2O <=> Phenylacetic acid + Ammonia (R02540, EC 3.5.1.4). Catalysed by amidase: OEG81_15690.
